Acetyl-CoA biosynthesis in Acholeplasma oculi

Class: Metabolic intermediate biosynthesis. Proteins placed by automatic annotation (unreviewed entries).

Sub-pathway: acetyl-CoA from acetate
Step 1 of 2: acetate kinase (EC 2.7.2.1). Genes: ackA (Aocu_06400, W8GW49)
  acetate + ATP = acetyl phosphate + ADP [RHEA:11352]
